Organism: Rhizobium giardinii. Proteins placed by automatic annotation (unreviewed entries).

Other members. Genes: GGD55_000125 (A0A7W8X607)

Pathway: purine nucleoside salvage (purine metabolism) in Rhizobium giardinii.
